Pathway: Ascorbate and aldarate metabolism - Candidatus Pelagibacter giovannonii
KEGG pathway peg00053
Organism: Candidatus Pelagibacter giovannonii (Prokaryotes > Bacteria > Alphaproteobacteria > Pelagibacter)
Genes are placed on KEGG's reference pathway by orthology. The organism may not use every step.
Class: Metabolism > Carbohydrate metabolism

Reactions
UDP-glucose => UDP-glucuronate. UDP-glucose + H2O + 2 NAD+ <=> UDP-glucuronate + 2 NADH + 2 H+ (R00286, EC 1.1.1.22). Catalysed by UDPglucose 6-dehydrogenase: E5R92_00600, E5R92_03490.
L-Ribulose 5-phosphate <=> D-Xylulose 5-phosphate (R05850, EC 5.1.3.4). Catalysed by L-ribulose-5-phosphate 4-epimerase: E5R92_03315.
D-Glucuronolactone <=> D-Glucarate. D-Glucuronolactone + NAD+ + 2 H2O <=> D-Glucarate + NADH + H+ (R02957, EC 1.2.1.3). Catalysed by aldehyde dehydrogenase (NAD+): E5R92_01665, E5R92_06610.
2,5-Dioxopentanoate <=> 2-Oxoglutarate. 2,5-Dioxopentanoate + NADP+ + H2O <=> 2-Oxoglutarate + NADPH + H+ (R00264, EC 1.2.1.3). Catalysed by aldehyde dehydrogenase (NAD+): E5R92_01665, E5R92_06610.
L-Lyxonate => 2-Dehydro-3-deoxy-L-arabinonate. L-Lyxonate <=> 2-Dehydro-3-deoxy-L-arabinonate + H2O (R12761, EC 4.2.1.176). Catalysed by L-lyxonate dehydratase: E5R92_02240.
